TRNA-queuosine biosynthesis in Sulfurimonas paralvinellae

Class: tRNA modification. Proteins placed by automatic annotation (unreviewed entries).

Member: preQ1 synthase (EC 1.7.1.13). Genes: queF (FM071_00025, A0A7M1B7T0)
  7-aminomethyl-7-carbaguanine + 2 NADP(+) = 7-cyano-7-carbaguanine + 2 NADPH + 3 H(+) [RHEA:13409]
Member: tRNA-guanosine(34) preQ1 transglycosylase (EC 2.4.2.29). Genes: tgt (FM071_04185, A0A7M1B744)
  7-aminomethyl-7-carbaguanine + guanosine(34) in tRNA = 7-aminomethyl-7-carbaguanosine(34) in tRNA + guanine [RHEA:24104]
Member: S-adenosylmethionine:tRNA ribosyltransferase-isomerase (EC 2.4.99.17). Genes: queA (FM071_08130, A0A7M1BAG9)
  7-aminomethyl-7-carbaguanosine(34) in tRNA + S-adenosyl-L-methionine = epoxyqueuosine(34) in tRNA + adenine + L-methionine + 2 H(+) [RHEA:32155]
Member: epoxyqueuosine reductase (EC 1.17.99.6). Genes: queH (FM071_07005, A0A7M1B8K7)
  epoxyqueuosine(34) in tRNA + AH2 = queuosine(34) in tRNA + A + H2O [RHEA:32159]
